FoF1-type ATP synthase in Porticoccaceae bacterium LTM1

Genome GCA_030252795.1 (Gammaproteobacteria); 9 of 12 orthologous groups present.

- AtpA, FoF1-type ATP synthase, alpha subunit (COG0056; EC 7.1.2.2): QP938_13545 (WIO74306.1, 514 aa)
- AtpD, FoF1-type ATP synthase, beta subunit (COG0055; EC 7.1.2.2): QP938_13535 (WIO74304.1, 459 aa)
- AtpG, FoF1-type ATP synthase, gamma subunit (COG0224; EC 7.1.2.2): QP938_13540 (WIO74305.1, 286 aa)
- AtpH, FoF1-type ATP synthase, delta subunit (COG0712; EC 7.1.2.2): QP938_13550 (WIO74307.1, 178 aa)
- AtpC, FoF1-type ATP synthase, epsilon subunit (COG0355; EC 7.1.2.2): QP938_13530 (WIO74303.1, 141 aa)
- AtpB, FoF1-type ATP synthase, membrane subunit a (COG0356; EC 7.1.2.2): QP938_13565 (WIO74310.1, 345 aa)
- AtpF, FoF1-type ATP synthase, membrane subunit b or b' (COG0711; EC 7.1.2.2): QP938_13555 (WIO74308.1, 156 aa)
- AtpE, FoF1-type ATP synthase, membrane subunit c/Archaeal/vacuolar-type H+-ATPase, subunit K (COG0636; EC 7.1.2.2): QP938_13560 (WIO74309.1, 79 aa)
- AtpI, FoF1-type ATP synthase accessory protein AtpI (COG3312; EC 7.1.2.2): QP938_13570 (WIO74311.1, 125 aa)
Not found in this genome: AtpZ (COG5336), Atp1 (COG5756), AtpR (COG5757)
